AMP biosynthesis via salvage pathway in Pandoraea sputorum

Class: Purine metabolism. Proteins placed by automatic annotation (unreviewed entries).

Sub-pathway: AMP from ADP
Step 1 of 1: adenylate kinase (EC 2.7.4.3). Genes: adk (SAMEA4530655_04027, A0A239SR42)
  AMP + ATP = 2 ADP [RHEA:12973]

Sub-pathway: AMP from adenine
Step 1 of 1: adenine phosphoribosyltransferase (EC 2.4.2.7). Genes: apt (SAMEA4530655_00557, A0A239S878)
  AMP + diphosphate = 5-phospho-alpha-D-ribose 1-diphosphate + adenine [RHEA:16609]
